L-isoleucine biosynthesis in Adlercreutzia muris

Class: Amino-acid biosynthesis. Proteins placed by automatic annotation (unreviewed entries).

Sub-pathway: 2-oxobutanoate from pyruvate
Step 1 of 3: (R)-citramalate synthase (EC 2.3.3.21). Genes: F8D48_02615 (A0A7C8BX34)
  pyruvate + acetyl-CoA + H2O = (3R)-citramalate + CoA + H(+) [RHEA:19045]

Sub-pathway: L-isoleucine from 2-oxobutanoate
Step 1 of 4: acetolactate synthase (EC 2.2.1.6). Genes: ilvN (F8D48_03955, A0A7C8BRJ8), ilvB (F8D48_03950, A0A7C8BWU7)
  2 pyruvate + H(+) = (2S)-2-acetolactate + CO2 [RHEA:25249]
Step 2 of 4: ketol-acid reductoisomerase (NADP(+)) (EC 1.1.1.86); ketol-acid reductoisomerase [NAD(P)(+)] (EC 1.1.1.383). Genes: ilvC (F8D48_03960, A0A7C8BS32)
  (2R)-2,3-dihydroxy-3-methylbutanoate + NADP(+) = (2S)-2-acetolactate + NADPH + H(+) [RHEA:22068]
  (2R,3R)-2,3-dihydroxy-3-methylpentanoate + NADP(+) = (S)-2-ethyl-2-hydroxy-3-oxobutanoate + NADPH + H(+) [RHEA:13493]
Step 3 of 4: dihydroxy-acid dehydratase (EC 4.2.1.9). Genes: ilvD (F8D48_03945, A0A7C8G0G9)
  (2R)-2,3-dihydroxy-3-methylbutanoate = 3-methyl-2-oxobutanoate + H2O [RHEA:24809]
  (2R,3R)-2,3-dihydroxy-3-methylpentanoate = (S)-3-methyl-2-oxopentanoate + H2O [RHEA:27694]
